NAD Metabolism in Treponema azotonutricium ZAS 9
Subsystem of EMBL GEMs Treponema azotonutricium ZAS 9, a genome-scale metabolic model of Treponema azotonutricium ZAS 9. It holds 5 reactions and 3 genes.
The model file names no subsystems; reactions are grouped by the subsystem or pathway that their identifiers have in BiGG, VMH, KEGG or MetaCyc, so a group may be only a fragment of its pathway.

1. Nicotinate-mononucleotide adenylyltransferase, EC 6.3.5.1
   ATP + Deamino-NAD+ + L-Glutamine + H2O => AMP + L-Glutamate + H+ + NAD+ + Diphosphate  (cytosol)
   Genes: WP_015712692.1

2. Nicotinamide ribonucleotide phosphohydrolase, EC 3.1.3.5
   H2O + NMN => Phosphate + N Ribosylnicotinamide C11H15N2O5  (cytosol)
   Genes: WP_015711995.1

3. Purine nucleoside phosphorylase, EC 2.4.2.1
   Phosphate + N Ribosylnicotinamide C11H15N2O5 <=> H+ + Nicotinamide + Alpha-D-Ribose 1-phosphate  (cytosol)
   Genes: WP_015712607.1

4. Nicotinate D-ribonucleotide synthase (ATP), EC 2.7.1.173
   ATP + Nicotinate D-ribonucleoside => ADP + H+ + Nicotinate D-ribonucleotide  (cytosol)

5. 5'-nucleotidase, EC 3.1.3.5
   H2O + Nicotinate D-ribonucleotide => Phosphate + Nicotinate D-ribonucleoside  (cytosol)
   Genes: WP_015711995.1